A KEGG organism pathway
Organism: Ruminococcaceae bacterium CPB6 (Prokaryotes > Bacteria > Clostridia > unclassified Oscillospiraceae)
Genes are placed on KEGG's reference pathway by orthology. The organism may not use every step.

Reactions:
- Acetyl-CoA <=> Acetoacetyl-CoA. 2 Acetyl-CoA <=> CoA + Acetoacetyl-CoA (R00238, EC 2.3.1.9). Catalysed by acetyl-CoA C-acetyltransferase: B6259_06370.
- Pyruvate => Acetyl-CoA. Acetyl-CoA + Formate <=> CoA + Pyruvate (R00212, EC 2.3.1.54). Catalysed by formate C-acetyltransferase: B6259_09910.
- Pyruvate => (S)-2-Acetolactate. (S)-2-Acetolactate + CO2 <=> 2 Pyruvate (R00226, EC 2.2.1.6). Catalysed by acetolactate synthase I/II/III large subunit: B6259_01625, B6259_09735; acetolactate synthase I/III small subunit: B6259_01630, B6259_09740.
- Pyruvate => Acetyl-CoA. 2 Reduced ferredoxin + Acetyl-CoA + CO2 + 2 H+ <=> 2 Oxidized ferredoxin + Pyruvate + CoA (R01196, EC 1.2.7.1). Catalysed by pyruvate-ferredoxin/flavodoxin oxidoreductase: B6259_09140.
- Crotonoyl-CoA <=> (S)-3-Hydroxybutanoyl-CoA. (S)-3-Hydroxybutanoyl-CoA <=> Crotonoyl-CoA + H2O (R03026, EC 4.2.1.150). Catalysed by short-chain-enoyl-CoA hydratase: B6259_06365.
- (S)-3-Hydroxybutanoyl-CoA <=> Acetoacetyl-CoA. (S)-3-Hydroxybutanoyl-CoA + NADP+ <=> Acetoacetyl-CoA + NADPH + H+ (R01976, EC 1.1.1.157). Catalysed by 3-hydroxybutyryl-CoA dehydrogenase: B6259_06360.

Name of this pathway: Butanoate metabolism - Ruminococcaceae bacterium CPB6
KEGG pathway rbp00650
Class: Metabolism > Carbohydrate metabolism
